Organism: Rattus norvegicus (translated from human by orthology)

Regulation collected from pathway and interaction resources:
1. Phosphorylation at Thr287 by Cdk1 [KEA, PhosphoSite, SIGNOR, dbPTM, phosphoELM; PMID 15125835]
2. Phosphorylation at Ser382 by Cdk1 [SIGNOR; PMID 15125835]
3. Phosphorylation at Thr792 by Mapk1 [SIGNOR; PMID 15125835]
4. Phosphorylation at Thr1221 by Mapk1 [SIGNOR; PMID 15125835]

Target: Pitpnm1
Identifier: Q5U2N3
Protein name: Membrane-associated phosphatidylinositol transfer protein 1